# Alanine, aspartate and glutamate metabolism - Octopus bimaculoides (California two-spot octopus)
KEGG pathway obi00250
Organism: Octopus bimaculoides (California two-spot octopus) (Eukaryotes > Animals > other Protostomes > Mollusks)
Projected from a reference pathway through KEGG orthologs, so not all of it need apply to this organism.
Class: Metabolism > Amino acid metabolism

GABA (gamma-Aminobutyrate) shunt (module M00027, partly present):
1. L-Glutamate => 4-Aminobutanoate. Reaction R00261. No gene is listed for this step.
2. 4-Aminobutanoate <=> Succinate semialdehyde. 4-Aminobutanoate + 2-Oxoglutarate <=> Succinate semialdehyde + L-Glutamate (R01648, EC 2.6.1.19). Catalysed by 4-aminobutyrate aminotransferase / (S)-3-amino-2-methylpropionate transaminase: 106873727, 106882406.
3. Succinate semialdehyde => Succinate. Succinate semialdehyde + NAD+ + H2O <=> Succinate + NADH + H+ (R00713, EC 1.2.1.24). Catalysed by succinate-semialdehyde dehydrogenase: 106879957.

Further reactions:
- L-Glutamate <=> Ammonia + 2-Oxoglutarate. L-Glutamate + NAD+ + H2O <=> 2-Oxoglutarate + Ammonia + NADH + H+ (R00243, EC 1.4.1.3). Catalysed by glutamate dehydrogenase (NAD(P)+): 106868507.
- L-Glutamine + 2-Oxoglutarate => L-Glutamate. 2 L-Glutamate + NAD+ <=> L-Glutamine + 2-Oxoglutarate + NADH + H+ (R00093, EC 1.4.1.14). Catalysed by glutamate synthase (NADH): 106883777.
- L-Glutamate <=> Ammonia + 2-Oxoglutarate. L-Glutamate + NADP+ + H2O <=> 2-Oxoglutarate + Ammonia + NADPH + H+ (R00248, EC 1.4.1.3). Catalysed by glutamate dehydrogenase (NAD(P)+): 106868507.
- L-Glutamate => L-Glutamine. ATP + L-Glutamate + Ammonia <=> ADP + Orthophosphate + L-Glutamine (R00253, EC 6.3.1.2). Catalysed by glutamine synthetase: 106875608.
- L-Glutamine => Ammonia + L-Glutamate. L-Glutamine + H2O <=> L-Glutamate + Ammonia (R00256, EC 6.3.5.5). Catalysed by carbamoyl-phosphate synthase / aspartate carbamoyltransferase / dihydroorotase: 106882594.
- Ammonia => Carbamoyl phosphate. 2 ATP + Ammonia + CO2 + H2O <=> 2 ADP + Orthophosphate + Carbamoyl phosphate (R00149, EC 6.3.4.16). Catalysed by carbamoyl-phosphate synthase (ammonia): 106879763.
- L-Glutamine => Carbamoyl phosphate. 2 ATP + L-Glutamine + HCO3- + H2O <=> 2 ADP + Orthophosphate + L-Glutamate + Carbamoyl phosphate (R00575, EC 6.3.5.5). Catalysed by carbamoyl-phosphate synthase / aspartate carbamoyltransferase / dihydroorotase: 106882594.
- 2-Oxoglutaramate => 2-Oxoglutarate. 2-Oxoglutaramate + H2O <=> 2-Oxoglutarate + Ammonia (R00269, EC 3.5.1.3). Catalysed by omega-amidase: 106877461.
- L-Glutamine => D-Glucosamine 6-phosphate. L-Glutamine + D-Fructose 6-phosphate <=> L-Glutamate + D-Glucosamine 6-phosphate (R00768, EC 2.6.1.16). Catalysed by glutamine---fructose-6-phosphate transaminase (isomerizing): 106875022.
- L-Glutamine => 5-Phosphoribosylamine. 5-Phosphoribosylamine + Diphosphate + L-Glutamate <=> L-Glutamine + 5-Phospho-alpha-D-ribose 1-diphosphate + H2O (R01072, EC 2.4.2.14). Catalysed by amidophosphoribosyltransferase: 106876546.
- (S)-1-Pyrroline-5-carboxylate <=> L-Glutamate. (S)-1-Pyrroline-5-carboxylate + NAD+ + 2 H2O <=> L-Glutamate + NADH + H+ (R00707, EC 1.2.1.88). Catalysed by 1-pyrroline-5-carboxylate dehydrogenase: 106880181.
- (S)-1-Pyrroline-5-carboxylate <=> L-Glutamate. (S)-1-Pyrroline-5-carboxylate + NADP+ + 2 H2O <=> L-Glutamate + NADPH + H+ (R00708, EC 1.2.1.88). Catalysed by 1-pyrroline-5-carboxylate dehydrogenase: 106880181.
- L-Alanine <=> Pyruvate. L-Alanine + 2-Oxoglutarate <=> Pyruvate + L-Glutamate (R00258, EC 2.6.1.2). Catalysed by alanine transaminase: 106868950, 106868954, 106869325, 106879859.
- L-Alanine => Pyruvate. L-Alanine + Glyoxylate <=> Pyruvate + Glycine (R00369, EC 2.6.1.44). Catalysed by alanine-glyoxylate transaminase / (R)-3-amino-2-methylpropionate-pyruvate transaminase: 106882838.
- 2-Oxosuccinamate => Oxaloacetate. 2-Oxosuccinamate + H2O <=> Oxaloacetate + Ammonia (R00348, EC 3.5.1.3). Catalysed by omega-amidase: 106877461.
- L-Aspartate <=> Oxaloacetate. L-Aspartate + 2-Oxoglutarate <=> Oxaloacetate + L-Glutamate (R00355, EC 2.6.1.1). Catalysed by aspartate aminotransferase, cytoplasmic: 106871193; aspartate aminotransferase, mitochondrial: 106871279.
- D-Aspartate => Oxaloacetate. D-Aspartate + H2O + Oxygen <=> Oxaloacetate + Ammonia + Hydrogen peroxide (R00359, EC 1.4.3.1). Catalysed by D-aspartate oxidase: 106875553.
- L-Asparagine => L-Aspartate. L-Asparagine + H2O <=> L-Aspartate + Ammonia (R00485, EC 3.5.1.1). Catalysed by L-asparaginase / beta-aspartyl-peptidase: 106874877.
- L-Aspartate => N6-(1,2-Dicarboxyethyl)-AMP. GTP + IMP + L-Aspartate <=> GDP + Orthophosphate + N6-(1,2-Dicarboxyethyl)-AMP (R01135, EC 6.3.4.4). Catalysed by adenylosuccinate synthase: 106880920.
- N6-(1,2-Dicarboxyethyl)-AMP => Fumarate. N6-(1,2-Dicarboxyethyl)-AMP <=> Fumarate + AMP (R01083, EC 4.3.2.2). Catalysed by adenylosuccinate lyase: 106884423.
- L-Aspartate => N-Carbamoyl-L-aspartate. Carbamoyl phosphate + L-Aspartate <=> Orthophosphate + N-Carbamoyl-L-aspartate (R01397, EC 2.1.3.2). Catalysed by carbamoyl-phosphate synthase / aspartate carbamoyltransferase / dihydroorotase: 106882594.
- L-Aspartate => N-(L-Arginino)succinate. ATP + L-Citrulline + L-Aspartate <=> AMP + Diphosphate + N-(L-Arginino)succinate (R01954, EC 6.3.4.5). Catalysed by argininosuccinate synthase: 106881508.
- N-(L-Arginino)succinate => Fumarate. N-(L-Arginino)succinate <=> Fumarate + L-Arginine (R01086, EC 4.3.2.1). Catalysed by argininosuccinate lyase: 106872110, 106874899.

Compounds on the reference map, across all species:
Ammonia; Pyruvate; L-Glutamate; 2-Oxoglutarate; Oxaloacetate; L-Alanine; Succinate; L-Aspartate; L-Glutamine; Fumarate; L-Asparagine; Citrate; Carbamoyl phosphate; Succinate semialdehyde; 4-Aminobutanoate; D-Glucosamine 6-phosphate; D-Aspartate; N-Carbamoyl-L-aspartate; 2-Oxoglutaramate; N-Acetyl-L-aspartate; 2-Oxosuccinamate; 5-Phosphoribosylamine; N-(L-Arginino)succinate; N6-(1,2-Dicarboxyethyl)-AMP; (S)-1-Pyrroline-5-carboxylate; N-Acetylaspartylglutamate; beta-Citryl-L-glutamate; N-Acetylaspartylglutamylglutamate

Related pathways:
- Glycolysis / Gluconeogenesis; Citrate cycle (TCA cycle); Arginine biosynthesis; Purine metabolism; Pyrimidine metabolism; Glycine, serine and threonine metabolism; Arginine and proline metabolism; Histidine metabolism; beta-Alanine metabolism; D-Amino acid metabolism; Glutathione metabolism; Amino sugar and nucleotide sugar metabolism; Pyruvate metabolism; Glyoxylate and dicarboxylate metabolism; Butanoate metabolism; Nicotinate and nicotinamide metabolism; Pantothenate and CoA biosynthesis; Porphyrin metabolism; Nitrogen metabolism
